Oxidative phosphorylation in Crassicutis cichlasomae

Class: Energy metabolism. Proteins placed by automatic annotation (unreviewed entries).

Member: cytochrome-c oxidase (EC 7.1.1.9). Genes: cox1 (D5I311)
  4 Fe(II)-[cytochrome c] + O2 + 8 H(+)(in) = 4 Fe(III)-[cytochrome c] + 2 H2O + 4 H(+)(out) [RHEA:11436]
